# Cell wall organisation > hemicellulose > heteromannan > biosynthesis > mannan synthase activities > mannan synthase (CSLD)

Organism: Coffea canephora
Source: MapMan bin assignment (PLAZA 5.0)

Genes assigned to this bin (5):
Cc02_g17300 Cc03_g07460 Cc03_g16110 Cc08_g03510 Cc09_g10930

Identifier: 21.2.3.1.1.2
Parent bin: Cell wall organisation > hemicellulose > heteromannan > biosynthesis > mannan synthase activities
